# Cell cycle organisation > cell cycle control > regulation > MuvB/DREAM regulatory complexes > E2F-DP dimer > component DPa/b

Organism: Oryza alta
Source: MapMan bin assignment (PLAZA 5.0)

Genes assigned to this bin (6):
GWHGAZTO008723, GWHGAZTO056727, GWHGAZTO061072, GWHGAZTO022165, GWHGAZTO004389, GWHGAZTO000530

Identifier: 13.1.2.1.4.2
Parent bin: Cell cycle organisation > cell cycle control > regulation > MuvB/DREAM regulatory complexes > E2F-DP dimer
